Organism: Vanilla planifolia
Source: MapMan bin assignment (PLAZA 5.0)

Genes assigned to this bin (21):
HPP92_001323, HPP92_001771, HPP92_001991, HPP92_002114, HPP92_002137, HPP92_003707, HPP92_003708, HPP92_013783, HPP92_013784, HPP92_016427, HPP92_017581, HPP92_017583, HPP92_018221, HPP92_019061, HPP92_019062, HPP92_019252, HPP92_019338, HPP92_019746, HPP92_021607, HPP92_023204, HPP92_026354

MapMan bin: Solute transport > carrier-mediated transport > APC superfamily > potassium cation transporter (HAK/KUP/KT)
Identifier: 24.2.3.11
Parent bin: Solute transport > carrier-mediated transport > APC superfamily
